Organism: Erwinia typographi. Proteins placed by automatic annotation (unreviewed entries).

Sub-pathway: S-adenosylmethioninamine from S-adenosyl-L-methionine
Step 1 of 1: adenosylmethionine decarboxylase (EC 4.1.1.50). Genes: speD (NG99_21410, A0A0A3YNU7)
  S-adenosyl-L-methionine + H(+) = S-adenosyl 3-(methylsulfanyl)propylamine + CO2 [RHEA:15981]

Pathway: S-adenosylmethioninamine biosynthesis (amine and polyamine biosynthesis) in Erwinia typographi.
